Organism: Brassica napus
Source: MapMan bin assignment (PLAZA 5.0)

Genes assigned to this bin (12):
A03p33000, A04p11430, A06p12130, A07p19720, A07p27020, A09p60980, C03p40140, C04p45120, C05p14370, C06p18140, C06p29750, C08p44590

MapMan bin: Protein homeostasis > ubiquitin-proteasome system > membrane-associated protein degradation > ER-associated protein degradation (ERAD) > delivery to proteasome > ubiquitin shuttling factor (RAD23)
Identifier: 19.2.4.2.4.1
Parent bin: Protein homeostasis > ubiquitin-proteasome system > membrane-associated protein degradation > ER-associated protein degradation (ERAD) > delivery to proteasome
